Organism: Methylomagnum ishizawai. Proteins placed by automatic annotation (unreviewed entries).

Other members. Genes: acpP (SAMN02949497_2235, A0A1Y6CX93)

Pathway: KDO(2)-lipid A biosynthesis (glycolipid biosynthesis) in Methylomagnum ishizawai.
